# Protein modification > phosphorylation > protein serine/threonine phosphatase superfamily > PPP Fe-Zn-dependent phosphatase families > PP4-class phosphatase complex > regulatory component PP4R3

Organism: Brassica oleracea
Source: MapMan bin assignment (PLAZA 5.0)

Genes assigned to this bin (4):
BolC1t05592H BolC2t11798H BolC3t16509H BolC5t34712H

Identifier: 18.4.25.1.3.3
Parent bin: Protein modification > phosphorylation > protein serine/threonine phosphatase superfamily > PPP Fe-Zn-dependent phosphatase families > PP4-class phosphatase complex
